Organism: Brassica rapa FPsc
Source: Brapa_fpscCyc enzyme list, placed on PMN pathways by enzyme name (computationally predicted pathway/genome database)

Reactions in order:
1. L-arginine + H+ => agmatine + CO2 (EC 4.1.1.19; location: periplasm (sensu Gram-negative Bacteria), cytosol)
   enzyme: arginine decarboxylase, biosynthetic, encoded by Brara.H01183, Brara.A00352, Brara.A00353, Brara.K00332
2. H2O + agmatine => ammonium + N-carbamoylputrescine (EC 3.5.3.12)
   enzyme: agmatine deaminase, encoded by Brara.C00333, Brara.J02447
3. 2 H+ + N-carbamoylputrescine + H2O => putrescine + CO2 + ammonium (EC 3.5.1.53)
   enzyme: N-carbamoylputrescine amidohydrolase, encoded by Brara.D01638

Genes (7): Brara.H01183, Brara.A00352, Brara.A00353, Brara.K00332, Brara.C00333, Brara.J02447, Brara.D01638

The pathway described above is: putrescine biosynthesis II

Identifier: PWY-43
Pathway class: Putrescine Biosynthesis
Part of: superpathway of polyamine biosynthesis II
Linked pathways: putrescine -> spermidine biosynthesis I
Evidence in the reference record: computational

Summary (from the reference record of this pathway):
General Information: The polyamines (the most common of which are putrescine, spermidine and spermine) are a group of positively charged organic polycations that are involved in many biological processes, including binding to nucleic acids, stabilizing membranes, and stimulating several enzymes. In plants, polyamines have been involved in senescence and morphogenesis [PMID 11537482]. Their specific molecular functions in vivo are however not yet fully understood. putrescine and spermidine are found in all life forms, and spermine is found mostly in eukaryotes. putrescine is formed from L-arginine by arginine decarboxylase (ADC) (this pathway or, putatively, via putrescine biosynthesis I). [Note: putrescine can also be formed directly from L-ornithine by ornithine decarboxylase (ODC; EC 4.1.1.7). However, it has been shown in the literature that Arabidopsis thaliana most likely lacks enzymes catalyzing reaction EC 4.1.1.17 [PMID 11576438] (but is present in other plant species).] There are two flavors of the ADC pathway. In both cases L-arginine is first converted to agmatine by a biosynthetic arginine decarboxylase. However, in enterobacteria and mycobacteria agmatine is converted directly to putrescine by the enzyme agmatinase (this pathway), while in higher plants, Pseudomonas spp., Aeromonas spp., and lactic bacteria, agmatine is first hydrolyzed by agmatine deiminase into N-carbamoylputrescine and ammonia, and putrescine is formed by removal of the ureido group from N-carbamoylputrescine by the enzyme N-carbamoylputrescine amidohydrolase (this pathway).
